Pyruvate metabolism in Croceicoccus marinus E4A9
Subsystem of EMBL GEMs Croceicoccus marinus E4A9, a genome-scale metabolic model of Croceicoccus marinus E4A9. It holds 10 reactions and 10 genes.
The model file names no subsystems; reactions are grouped by the subsystem or pathway that their identifiers have in BiGG, VMH, KEGG or MetaCyc, so a group may be only a fragment of its pathway.

- Acetate + ATP + CoA → Acetyl-CoA + AMP + Diphosphate in the cytosol. Acetyl-CoA synthetase (EC 6.2.1.1), encoded by WP_066848107.1.
- Acetaldehyde + CoA + NAD+ ⇌ Acetyl-CoA + H+ + NADH in the cytosol. Acetaldehyde dehydrogenase (acetylating) (EC 1.2.1.10), encoded by WP_083987480.1.
- Acetyl-CoA + Phosphate ⇌ Acetyl phosphate + CoA in the cytosol. Phosphotransacetylase (EC 2.3.1.8), no gene assigned.
- Acetol + H+ + NADPH → (S)-Propane-1,2-diol + NADP+ in the cytosol. Aldose reductase (acetol), no gene assigned.
- Reduced glutathione + D-Lactaldehyde + NAD+ ⇌ H+ + (R)-S-Lactoylglutathione + NADH in the cytosol. D-Lactaldehyde NAD+ oxidoreductase (glutathione-formylating), encoded by WP_066843343.1 or WP_066850694.1 or WP_066850720.1.
- D-Lactate + NAD+ ⇌ H+ + NADH + Pyruvate in the cytosol. D-lactate dehydrogenase (EC 1.1.1.28), encoded by WP_066848128.1.
- H+ + H2O + 1.5 O2 + Phosphate + Pyruvate → Acetyl phosphate + CO2 + 2 Hydrogen peroxide in the cytosol. Pyruvate Oxidase (2), encoded by WP_066850789.1.
- H+ + Oxaloacetate → CO2 + Pyruvate in the cytosol. Oxaloacetate decarboxylase (EC 4.1.1.3), encoded by WP_066842765.1.
- Acetaldehyde + H+ + NADH → Ethanol + NAD+ in the cytosol. Alcohol dehydrogenase  reverse rxn  acetaldehyde   ethanol (EC 1.1.1.71), encoded by WP_066850405.1.
- Ethanol + NAD+ ⇌ Acetaldehyde + H+ + NADH in the cytosol. Alcohol dehydrogenase (ethanol) (EC 1.1.1.71), encoded by WP_066843343.1 or WP_066850405.1 or WP_066850886.1.

Genes: WP_083987480.1, WP_066848107.1, WP_066850405.1, WP_066843343.1, WP_066850886.1, WP_066850694.1, WP_066850720.1, WP_066848128.1, WP_066842765.1, WP_066850789.1